Pectin degradation in Microbulbifer rhizosphaerae

Class: Glycan metabolism. Proteins placed by automatic annotation (unreviewed entries).

Sub-pathway: 2-dehydro-3-deoxy-D-gluconate from pectin
Step 4 of 5: 5-dehydro-4-deoxy-D-glucuronate isomerase (EC 5.3.1.17). Genes: kduI (FHS09_003451, A0A7W4WF33)
  5-dehydro-4-deoxy-D-glucuronate = 3-deoxy-D-glycero-2,5-hexodiulosonate [RHEA:23896]
